EMBL GEMs Roseobacter litoralis Och 149: Amino acids and related molecules
Organism: Roseobacter litoralis Och 149
10 reactions and 7 genes.
The model file names no subsystems; reactions are grouped by the subsystem or pathway that their identifiers have in BiGG, VMH, KEGG or MetaCyc, so a group may be only a fragment of its pathway.

1. Arginase, EC 3.5.3.1
   L-Arginine + H2O → Urea + L Ornithine  (cytosol)
   Genes: WP_013963214.1

2. Ornithine carbamoyltransferase, EC 2.1.3.3
   Carbamoyl phosphate + L Ornithine ⇌ L-Citrulline + H+ + Phosphate  (cytosol)
   Genes: WP_013962901.1

3. Dihydroxy acid dehydratase  2 3 dihydroxy 3 methylpentanoate
   (R)-2,3-Dihydroxy-3-methylpentanoate → H2O + R 2 Oxo 3 methylpentanoate  (cytosol)
   Genes: WP_013960717.1

4. Isoleucine dehydrogenase, EC 1.4.1.20, 1.4.1.9
   H2O + L-Isoleucine + NAD+ ⇌ H+ + NADH + Ammonium + R 2 Oxo 3 methylpentanoate  (cytosol)

5. Formimidoylglutamase, EC 3.5.3.8
   H2O + N-Formimidoyl-L-glutamate → L-Glutamate + Formamide  (cytosol)

6. Histidinol phosphate transaminase, EC 2.6.1.9
   L-Glutamate + 3-(Imidazol-4-yl)-2-oxopropyl phosphate → 2-Oxoglutarate + H+ + L-Histidinol phosphate  (cytosol)
   Genes: WP_083825506.1

7. Phosphoribosyl AMP cyclohydrolase, EC 3.5.4.19
   H+ + H2O + 1-(5-Phosphoribosyl)-AMP → 1-(5-Phosphoribosyl)-5-[(5-phosphoribosylamino)methylideneamino]imidazole-4-carboxamide  (cytosol)
   Genes: WP_013961866.1

8. Tryptophanase  L cysteine, EC 4.4.1.1, 4.4.1.28, 4.4.1.8
   L-Cysteine + H2O → H+ + Hydrogen sulfide + Ammonium + Pyruvate  (cytosol)
   Genes: WP_013961835.1

9. L methionine S oxide reductase  trdrd, EC 1.8.4.13, 1.8.4.14
   Reduced thioredoxin + L Methionine S oxide → H2O + L-Methionine + Oxidized thioredoxin  (cytosol)
   Genes: WP_085977377.1

10. L methionine S oxide reductase  H2O2
   Hydrogen peroxide + L-Methionine → H2O + L Methionine S oxide  (cytosol)
   Genes: WP_085977377.1